Nucleotide Salvage Pathway in Ochrovirga pacifica S85
Subsystem of EMBL GEMs Ochrovirga pacifica S85, a genome-scale metabolic model of Ochrovirga pacifica S85. It holds 80 reactions and 33 genes.
The model file names no subsystems; reactions are grouped by the subsystem or pathway that their identifiers have in BiGG, VMH, KEGG or MetaCyc, so a group may be only a fragment of its pathway.

- AMP + ATP <=> 2 ADP in the cytosol. Adenylate kinase (EC 2.7.4.3), encoded by WP_010134368.1.
- AMP + GTP <=> ADP + GDP in the cytosol. Adentylate kinase (GTP) (EC 2.7.4.4), encoded by WP_010134368.1 or WP_010134652.1.
- ATP + H+ + H2O => ITP + Ammonium in the cytosol. ATP amine hydrolysis (spontaneous) (EC 3.5.4.18), spontaneous (no gene).
- AMP + ITP <=> ADP + IDP in the cytosol. Adentylate kinase (ITP), encoded by WP_010134368.1.
- H2O + ITP => H+ + IDP + Phosphate in the cytosol. Nucleoside-triphosphatase (ITP) (EC 3.6.1.5), encoded by WP_010133960.1.
- H2O + ITP => H+ + IMP + Diphosphate in the cytosol. Nucleoside triphosphate pyrophosphorylase (itp) (EC 3.6.1.8), encoded by WP_010136571.1 or WP_010137049.1.
- H2O + IMP => Inosine + Phosphate in the cytosol. 5'-nucleotidase (IMP) (EC 3.1.3.5), encoded by WP_010134901.1 or WP_029489346.1.
- Inosine + Phosphate <=> Hypoxanthine + Alpha-D-Ribose 1-phosphate in the cytosol. Purine-nucleoside phosphorylase (Inosine) (EC 2.4.2.15), encoded by WP_010135023.1.
- H2O + Hypoxanthine + NAD+ => H+ + NADH + Xanthine in the cytosol. Hypoxanthine dehydrogenase (EC 1.17.1.4), encoded by WP_010136979.1 or WP_010136980.1 or WP_010136982.1.
- Phosphate + Xanthosine <=> Alpha-D-Ribose 1-phosphate + Xanthine in the cytosol. Purine-nucleoside phosphorylase (Xanthosine) (EC 2.4.2.1), encoded by WP_010135023.1.
- Adenosine + Phosphate <=> Adenine + Alpha-D-Ribose 1-phosphate in the cytosol. Purine-nucleoside phosphorylase (Adenosine) (EC 2.4.2.1), encoded by WP_010135023.1.
- Adenine + 5-Phospho-alpha-D-ribose 1-diphosphate => AMP + Diphosphate in the cytosol. Adenine phosphoribosyltransferase (EC 2.4.2.8), encoded by WP_010135851.1.
- Deoxyadenosine + Phosphate <=> 2-Deoxy-D-ribose 1-phosphate + Adenine in the cytosol. Purine-nucleoside phosphorylase (Deoxyadenosine) (EC 2.4.2.1), encoded by WP_010135023.1.
- Deoxyguanosine + Phosphate <=> 2-Deoxy-D-ribose 1-phosphate + Guanine in the cytosol. Purine-nucleoside phosphorylase (Deoxyguanosine) (EC 2.4.2.4), encoded by WP_010135023.1.
- Deoxyinosine + Phosphate <=> 2-Deoxy-D-ribose 1-phosphate + Hypoxanthine in the cytosol. Purine-nucleoside phosphorylase (Deoxyinosine) (EC 2.4.2.4), encoded by WP_010135023.1.
- Guanine + 5-Phospho-alpha-D-ribose 1-diphosphate => GMP + Diphosphate in the cytosol. Guanine phosphoribosyltransferase (EC 2.4.2.8), encoded by WP_010135851.1.
- ATP + GMP <=> ADP + GDP in the cytosol. Guanylate kinase (GMP:ATP) (EC 2.7.4.8), encoded by WP_010134652.1.
- GMP + H2O => Guanosine + Phosphate in the cytosol. 5'-nucleotidase (GMP) (EC 3.1.3.5), encoded by WP_010134901.1 or WP_010135969.1 or WP_029489346.1.
- Guanosine + Phosphate <=> Guanine + Alpha-D-Ribose 1-phosphate in the cytosol. Purine-nucleoside phosphorylase (Guanosine) (EC 2.4.2.15), encoded by WP_010135023.1.
- H2O + NAD+ + Xanthine => H+ + NADH + Urate in the cytosol. Xanthine dehydrogenase (EC 1.17.1.4), encoded by WP_010136979.1 or WP_010136980.1 or WP_010136982.1.
- 5-Phospho-alpha-D-ribose 1-diphosphate + Xanthine => Diphosphate + Xanthosine 5'-phosphate in the cytosol. Xanthine phosphoribosyltransferase (EC 2.4.2.8), no gene assigned.
- H2O + Xanthosine 5'-phosphate => Phosphate + Xanthosine in the cytosol. 5'-nucleotidase (XMP) (EC 3.1.3.5), encoded by WP_010134901.1 or WP_010135969.1 or WP_029489346.1.
- Cytosine + H+ + H2O => Ammonium + Uracil in the cytosol. Cytosine deaminase (EC 3.5.4.1), encoded by WP_010134344.1.
- 5-Phospho-alpha-D-ribose 1-diphosphate + Uracil => Diphosphate + UMP in the cytosol. Uracil phosphoribosyltransferase (EC 2.4.2.9), encoded by WP_010134052.1 or WP_010135356.1.
- H2O + UMP => Phosphate + Uridine in the cytosol. 5'-nucleotidase (UMP) (EC 3.1.3.5), encoded by WP_010134901.1 or WP_010135969.1 or WP_029489346.1.
- ATP + UMP <=> ADP + UDP in the cytosol. UMP kinase (EC 2.7.4.4), encoded by WP_010135802.1 or WP_010135945.1.
- ATP + CMP <=> ADP + CDP in the cytosol. Cytidylate kinase (CMP) (EC 2.7.4.25), encoded by WP_010135802.1.
- ATP + CDP <=> ADP + CTP in the cytosol. Nucleoside-diphosphate kinase (ATP:CDP) (EC 2.7.4.6), encoded by WP_010135669.1.
- CTP + H2O => CDP + H+ + Phosphate in the cytosol. Nucleoside-triphosphatase (CTP) (EC 3.6.1.5), encoded by WP_010133960.1.
- CDP + H+ + Phosphoenolpyruvate => CTP + Pyruvate in the cytosol. Pyruvate kinase(4) (EC 2.7.1.40), encoded by WP_010136113.1.
- CTP + H2O => CMP + H+ + Diphosphate in the cytosol. Nucleoside triphosphate pyrophosphorylase (ctp) (EC 3.6.1.8), encoded by WP_010137049.1.
- CTP + Reduced thioredoxin => DCTP + H2O + Oxidized thioredoxin in the cytosol. Ribonucleoside triphosphate reductase  CTP (EC 1.17.4.2), encoded by WP_010134731.1 or WP_010135255.1.
- ATP + DCDP <=> ADP + DCTP in the cytosol. Nucleoside-diphosphate kinase (ATP:dCDP) (EC 2.7.4.6), encoded by WP_010135669.1.
- DCTP + H2O => DCMP + H+ + Diphosphate in the cytosol. Nucleoside triphosphate pyrophosphorylase (dctp) (EC 3.6.1.65), encoded by WP_010137049.1.
- ATP + DCMP <=> ADP + DCDP in the cytosol. Cytidylate kinase (dCMP) (EC 2.7.4.25), encoded by WP_010135802.1.
- DCMP + H2O => Deoxycytidine + Phosphate in the cytosol. 5'-nucleotidase (dCMP) (EC 3.1.3.89), encoded by WP_010134901.1 or WP_010135969.1.
- CDP + Reduced thioredoxin => DCDP + H2O + Oxidized thioredoxin in the cytosol. Ribonucleoside-diphosphate reductase (CDP) (EC 1.17.4.1), encoded by WP_010136232.1 or (WP_010134960.1 and WP_010134961.1) or (WP_010134731.1 and WP_010134960.1 and WP_010134961.1).
- GTP + H+ + H2O => Ammonium + XTP in the cytosol. GTP amine hydrolysis (spontaneous), spontaneous (no gene).
- H2O + XTP => H+ + Diphosphate + Xanthosine 5'-phosphate in the cytosol. Nucleoside triphosphate pyrophosphorylase (xtp) (EC 3.6.1.66), encoded by WP_010136571.1.
- ATP + GDP <=> ADP + GTP in the cytosol. Nucleoside-diphosphate kinase (ATP:GDP) (EC 2.7.4.6), encoded by WP_010135669.1.
- ATP + UDP <=> ADP + UTP in the cytosol. Nucleoside-diphosphate kinase (ATP:UDP) (EC 2.7.4.6), encoded by WP_010135669.1.
- H2O + UTP => H+ + Diphosphate + UMP in the cytosol. Nucleoside triphosphate pyrophosphorylase (utp) (EC 3.6.1.8), encoded by WP_010137049.1.
- Reduced thioredoxin + UTP => DUTP + H2O + Oxidized thioredoxin in the cytosol. Ribonucleoside triphosphate reductase  UTP (EC 1.17.4.2), encoded by WP_010134731.1 or WP_010135255.1.
- DUTP + H2O => DUMP + H+ + Diphosphate in the cytosol. DUTP diphosphatase (EC 3.6.1.23), encoded by WP_010134300.1 or WP_010137049.1.
- DUMP + H2O => Deoxyuridine + Phosphate in the cytosol. 5'-nucleotidase (dUMP) (EC 3.1.3.89), encoded by WP_010134901.1 or WP_010135969.1.
- ATP + Deoxyuridine => ADP + DUMP + H+ in the cytosol. Deoxyuridine kinase (ATP:Deoxyuridine) (EC 2.7.1.21), encoded by WP_010134328.1.
- DUMP + 5,10-Methylenetetrahydrofolate => 7,8-Dihydrofolate + DTMP in the cytosol. Thymidylate synthase (EC 2.1.1.45), encoded by WP_010133942.1.
- ATP + DTMP <=> ADP + DTDP in the cytosol. DTMP kinase (EC 2.7.4.9), no gene assigned.
- ATP + DTDP <=> ADP + DTTP in the cytosol. Nucleoside-diphosphate kinase (ATP:dTDP) (EC 2.7.4.6), encoded by WP_010135669.1.
- DTTP + H2O => DTMP + H+ + Diphosphate in the cytosol. Nucleoside triphosphate pyrophosphorylase (dttp) (EC 3.6.1.19), encoded by WP_010137049.1.
- DTMP + H2O => Phosphate + Thymidine in the cytosol. 5'-nucleotidase (dTMP) (EC 3.1.3.89), encoded by WP_010134901.1 or WP_010135969.1.
- ATP + Thymidine => ADP + DTMP + H+ in the cytosol. Thymidine kinase (ATP:thymidine) (EC 2.7.1.21), encoded by WP_010134328.1.
- ATP + DUMP <=> ADP + DUDP in the cytosol. Uridylate kinase (dUMP) (EC 2.7.4.9), encoded by WP_010135802.1.
- ATP + DUDP <=> ADP + DUTP in the cytosol. Nucleoside-diphosphate kinase (ATP:dUDP) (EC 2.7.4.6), encoded by WP_010135669.1.
- ATP + H+ + Nicotinate D-ribonucleotide <=> Deamino-NAD+ + Diphosphate in the cytosol. Nicotinate-nucleotide adenylyltransferase (EC 2.7.7.18), encoded by WP_010134650.1.
- CMP + H2O => Cytidine + Phosphate in the cytosol. 5'-nucleotidase (CMP) (EC 3.1.3.91), encoded by WP_010134901.1 or WP_010135969.1 or WP_029489346.1.
- AMP + H2O => Adenosine + Phosphate in the cytosol. 5'-nucleotidase (AMP) (EC 3.1.3.5), encoded by WP_010134901.1 or WP_010135969.1 or WP_029489346.1.
- Adenosine + ATP => ADP + AMP + H+ in the cytosol. Adenosine kinase (EC 2.7.1.74), encoded by WP_010133936.1 or WP_010134368.1 or WP_010134606.1.
- GTP + H2O => GDP + H+ + Phosphate in the cytosol. Nucleoside-triphosphatase (GTP) (EC 3.6.5.6), encoded by WP_010133960.1.
- GTP + H2O => GMP + H+ + Diphosphate in the cytosol. Nucleoside triphosphate pyrophosphorylase (gtp) (EC 3.6.1.8), encoded by WP_010137049.1.
- ATP + H2O => AMP + H+ + Diphosphate in the cytosol. Nucleoside triphosphate pyrophosphorylase (atp) (EC 3.6.1.8), encoded by WP_010137049.1.
- H+ + Phosphoenolpyruvate + UDP => Pyruvate + UTP in the cytosol. Pyruvate kinase(2) (EC 2.7.1.40), encoded by WP_010136113.1.
- GDP + H+ + Phosphoenolpyruvate => GTP + Pyruvate in the cytosol. Pyruvate kinase(3) (EC 2.7.1.40), encoded by WP_010136113.1.
- ADP + Reduced thioredoxin => DADP + H2O + Oxidized thioredoxin in the cytosol. Ribonucleoside-diphosphate reductase (ADP) (EC 1.17.4.1), encoded by WP_010136232.1 or (WP_010134960.1 and WP_010134961.1) or (WP_010134731.1 and WP_010134960.1 and WP_010134961.1).
- ATP + DAMP <=> ADP + DADP in the cytosol. Deoxyadenylate kinase (EC 2.7.4.3), encoded by WP_010134368.1 or WP_010137031.1.
- ATP + DADP <=> ADP + DATP in the cytosol. Nucleoside-diphosphate kinase (ATP:dADP) (EC 2.7.4.6), encoded by WP_010135669.1.
- DATP + H+ + H2O => DITP + Ammonium in the cytosol. DATP amine hydrolysis (spontaneous), spontaneous (no gene).
- DITP + H2O => DIMP + H+ + Diphosphate in the cytosol. Nucleoside triphosphate pyrophosphorylase (ditp) (EC 3.6.1.66), encoded by WP_010136571.1 or WP_010137049.1.
- DIMP + H2O => Deoxyinosine + Phosphate in the cytosol. 5'-nucleotidase (dIMP), encoded by WP_010134901.1.
- DATP + H2O => DAMP + H+ + Diphosphate in the cytosol. Nucleoside triphosphate pyrophosphorylase (datp) (EC 3.6.1.19), encoded by WP_010137049.1.
- DAMP + H2O => Deoxyadenosine + Phosphate in the cytosol. 5'-nucleotidase (dAMP) (EC 3.1.3.89), encoded by WP_010134901.1 or WP_010135969.1.
- GDP + Reduced thioredoxin => DGDP + H2O + Oxidized thioredoxin in the cytosol. Ribonucleoside-diphosphate reductase (GDP) (EC 1.17.4.1), encoded by WP_010136232.1 or (WP_010134960.1 and WP_010134961.1) or (WP_010134731.1 and WP_010134960.1 and WP_010134961.1).
- ATP + DGMP <=> ADP + DGDP in the cytosol. Deoxyguanylate kinase (dGMP:ATP) (EC 2.7.4.8), encoded by WP_010134652.1.
- ATP + DGDP <=> ADP + DGTP in the cytosol. Nucleoside-diphosphate kinase (ATP:dGDP) (EC 2.7.4.6), encoded by WP_010135669.1.
- DGTP + H2O => DGMP + H+ + Diphosphate in the cytosol. Nucleoside triphosphate pyrophosphorylase (dgtp) (EC 3.6.1.19), encoded by WP_010137049.1.
- DGMP + H2O => Deoxyguanosine + Phosphate in the cytosol. 5'-nucleotidase (dGMP) (EC 3.1.3.89), encoded by WP_010134901.1 or WP_010135969.1.
- DGTP + H2O => Deoxyguanosine + Inorganic triphosphate in the cytosol. Nucleoside triphosphate tripolyhydrolase (EC 3.1.5.1), encoded by WP_010134349.1.
- Reduced thioredoxin + UDP => DUDP + H2O + Oxidized thioredoxin in the cytosol. Ribonucleoside-diphosphate reductase (UDP) (EC 1.17.4.1), encoded by WP_010136232.1 or (WP_010134960.1 and WP_010134961.1) or (WP_010134731.1 and WP_010134960.1 and WP_010134961.1).
- ATP + Reduced thioredoxin => DATP + H2O + Oxidized thioredoxin in the cytosol. Ribonucleoside triphosphate reductase  ATP (EC 1.17.4.2), encoded by WP_010134731.1 or WP_010135255.1.
- GTP + Reduced thioredoxin => DGTP + H2O + Oxidized thioredoxin in the cytosol. Ribonucleoside triphosphate reductase  GTP (EC 1.17.4.2), encoded by WP_010134731.1 or WP_010135255.1.